L-tryptophan biosynthesis in Acetomicrobium thermoterrenum DSM 13490

Class: Amino-acid biosynthesis. Proteins placed by automatic annotation (unreviewed entries).

Sub-pathway: L-tryptophan from chorismate
Step 2 of 5: anthranilate phosphoribosyltransferase (EC 2.4.2.18). Genes: trpD (SAMN03080603_01734, A0A1H3H1P0)
  N-(5-phospho-beta-D-ribosyl)anthranilate + diphosphate = 5-phospho-alpha-D-ribose 1-diphosphate + anthranilate [RHEA:11768]
Step 3 of 5: phosphoribosylanthranilate isomerase (EC 5.3.1.24). Genes: trpF (SAMN03080603_01736, A0A1H3H3D9)
  N-(5-phospho-beta-D-ribosyl)anthranilate = 1-(2-carboxyphenylamino)-1-deoxy-D-ribulose 5-phosphate [RHEA:21540]
Step 4 of 5: indole-3-glycerol-phosphate synthase (EC 4.1.1.48). Genes: trpC (SAMN03080603_01735, A0A1H3H0X7)
  1-(2-carboxyphenylamino)-1-deoxy-D-ribulose 5-phosphate + H(+) = (1S,2R)-1-C-(indol-3-yl)glycerol 3-phosphate + CO2 + H2O [RHEA:23476]
Step 5 of 5: tryptophan synthase (EC 4.2.1.20). Genes: trpB (SAMN03080603_01737, A0A1H3H185), trpA (SAMN03080603_01738, A0A1H3H3T8)
  (1S,2R)-1-C-(indol-3-yl)glycerol 3-phosphate + L-serine = D-glyceraldehyde 3-phosphate + L-tryptophan + H2O [RHEA:10532]
